One subsystem of Jatropha curcas (marce2336/JcLipidWorflow), a genome-scale metabolic model of Jatropha curcas: 7 reactions and 9 genes.

reaction | equation | compartment | EC | gene rule | PMID
DHBP synthase | D-Ribulose 5-phosphate -> Formate + L-3_4-Dihydroxybutan-2-one 4-phosphate + H+ | plastid | 4.1.99.12 | RIBA3 or 105631601 or LOC105641651 | -
Lumazine synthase | 5-Amino 1-D-ribitylamino uracil + L-3_4-Dihydroxybutan-2-one 4-phosphate -> 2 H2O + H+ + Hydrogen phosphate + 6_7-Dimethyl-8-D-ribityl lumazine | plastid | 2.5.1.78 | COS1 | -
Riboflavin synthase | 2 6_7-Dimethyl-8-D-ribityl lumazine + H+ -> Riboflavin + 5-Amino 1-D-ribitylamino uracil | plastid | 2.5.1.9 | LOC105646940 | -
GTP dihydrolase | GTP + 4 H2O -> Formate + Diamino-6 5-phospho-D-ribosylamino pyrimidin + 2 Hydrogen phosphate + 4 H+ | plastid | 3.5.4.25 | RIBA3 or 105631601 or LOC105641651 | -
DAPRIP aminohydrolase | Diamino-6 5-phospho-D-ribosylamino pyrimidin + H2O + H+ -> Ammonium + 5-Amino 5-phosphoribosylamino uracil | plastid | 3.5.4.26 | LOC105642995 or LOC105644880 | -
DARIUR_NAD oxidoreductase | 5-Amino 5-phosphoribosylamino uracil + NADPH + H+ -> NADP+ + 5-Amino 5-phosphoribitylamino uracil | plastid | 1.1.1.193 | LOC105642995 or LOC105644880 | -
APRIBIUR phosphohydrolase | 5-Amino 5-phosphoribitylamino uracil + H2O -> Hydrogen phosphate + 5-Amino 1-D-ribitylamino uracil | plastid | 3.1.3.104 | FHY1 or LOC105645812 | -

Genes: LOC105646940, COS1, RIBA3, 105631601, LOC105641651, FHY1, LOC105645812, LOC105642995, LOC105644880

Subsystem: Riboflavin metabolism